# RNA processing > messenger ribonucleoparticle (mRNP) export > TREX/THO mRNP trafficking complex > THO subcomplex

Organism: Davidia involucrata
Source: MapMan bin assignment (PLAZA 5.0)

RNA processing > messenger ribonucleoparticle (mRNP) export > TREX/THO mRNP trafficking complex > THO subcomplex > component THOC1/HPR1 (1):
- Dinv11233

RNA processing > messenger ribonucleoparticle (mRNP) export > TREX/THO mRNP trafficking complex > THO subcomplex > component THOC2/Tho2 (2):
- Dinv11756
- Dinv14386

RNA processing > messenger ribonucleoparticle (mRNP) export > TREX/THO mRNP trafficking complex > THO subcomplex > component THOC3/Tex1 (2):
- Dinv19652
- Dinv40902

RNA processing > messenger ribonucleoparticle (mRNP) export > TREX/THO mRNP trafficking complex > THO subcomplex > component THOC5 (3):
Dinv35953 Dinv39307 Dinv35952

RNA processing > messenger ribonucleoparticle (mRNP) export > TREX/THO mRNP trafficking complex > THO subcomplex > component THOC6 (1):
- Dinv42341

RNA processing > messenger ribonucleoparticle (mRNP) export > TREX/THO mRNP trafficking complex > THO subcomplex > component THOC7 (2):
- Dinv16767
- Dinv35897

Identifier: 16.10.1.1
Parent bin: RNA processing > messenger ribonucleoparticle (mRNP) export > TREX/THO mRNP trafficking complex
Child terms with annotated genes: RNA processing > messenger ribonucleoparticle (mRNP) export > TREX/THO mRNP trafficking complex > THO subcomplex > component THOC1/HPR1 (1); RNA processing > messenger ribonucleoparticle (mRNP) export > TREX/THO mRNP trafficking complex > THO subcomplex > component THOC2/Tho2 (2); RNA processing > messenger ribonucleoparticle (mRNP) export > TREX/THO mRNP trafficking complex > THO subcomplex > component THOC3/Tex1 (2); RNA processing > messenger ribonucleoparticle (mRNP) export > TREX/THO mRNP trafficking complex > THO subcomplex > component THOC5 (3); RNA processing > messenger ribonucleoparticle (mRNP) export > TREX/THO mRNP trafficking complex > THO subcomplex > component THOC6 (1); RNA processing > messenger ribonucleoparticle (mRNP) export > TREX/THO mRNP trafficking complex > THO subcomplex > component THOC7 (2)
